# L type Calcium channel

Organism: Bos taurus

## Subunits
Voltage-dependent P/Q-type calcium channel subunit alpha (CACNA1A, UniProt Q1ADE7). Voltage-sensitive calcium channels (VSCC) mediate the entry of calcium ions into excitable cells and are also involved in a variety of calcium-dependent processes, including muscle contraction, hormone or neurotransmitter release, gene expression, cell motility, cell division and cell death. The isoform alpha-1A gives rise to P and/or Q-type calcium currents. P/Q-type calcium channels belong to the 'high-voltage activated' (HVA) group and are blocked by the funnel toxin (Ftx) and by the omega-agatoxin-IVA (omega-Aga-IVA). They are however insensitive to dihydropyridines (DHP), and omega-conotoxin-GVIA (omega-CTx-GVIA).
Voltage-dependent L-type calcium channel subunit beta-1 (CACNB1, UniProt Q9MZL6). The beta subunit of voltage-dependent calcium channels contributes to the function of the calcium channel by increasing peak calcium current, shifting the voltage dependencies of activation and inactivation, modulating G protein inhibition and controlling the alpha-1 subunit membrane targeting.
Calcium voltage-gated channel auxiliary subunit alpha2delta 2 (CACNA2D2, UniProt F1MX37), 2 copies

## Transport
Calcium: Extracellular Space => Pancreas, Beta cell, Cytoplasm; transporter in Pancreas, Beta cell, Cell Membrane